Metabolic network bigg_iJO1366 of Escherichia coli (strain K12): one group of reactions.

- Cuprous Oxidase (Cu+1) (CU1Opp): 4 H(+) + 4 Cu(+) + O2 => 4 Cu(2+) + 2 H2O [periplasmic space]. Genes: cueO
- Ferroxidase (FEROpp): 4 Fe(2+) + 4 H(+) + O2 => 4 Fe(3+) + 2 H2O [periplasmic space]. Genes: cueO

Group: Oxidoreductases: oxidizing metal ions (EC 1.16)
